L-tryptophan biosynthesis in Fusarium verticillioides 7600

Class: Amino-acid biosynthesis. Proteins placed by automatic annotation (unreviewed entries).

Sub-pathway: L-tryptophan from chorismate
Step 4 of 5: indole-3-glycerol-phosphate synthase (EC 4.1.1.48); phosphoribosylanthranilate isomerase (EC 5.3.1.24); anthranilate synthase (EC 4.1.3.27). Genes: FVEG_06956 (W7M4J9)
  1-(2-carboxyphenylamino)-1-deoxy-D-ribulose 5-phosphate + H(+) = (1S,2R)-1-C-(indol-3-yl)glycerol 3-phosphate + CO2 + H2O [RHEA:23476]
  N-(5-phospho-beta-D-ribosyl)anthranilate = 1-(2-carboxyphenylamino)-1-deoxy-D-ribulose 5-phosphate [RHEA:21540]
  chorismate + L-glutamine = anthranilate + pyruvate + L-glutamate + H(+) [RHEA:21732]
Step 5 of 5: tryptophan synthase (EC 4.2.1.20). Genes: FVEG_11404 (W7N8G8), FVEG_13904 (A0A139YBW4)
  (1S,2R)-1-C-(indol-3-yl)glycerol 3-phosphate + L-serine = D-glyceraldehyde 3-phosphate + L-tryptophan + H2O [RHEA:10532]
